# Yersinia massiliensis SCPM-O-B-8026 (C-146)

Carbohydrate-active enzymes of this genome, by CAZy family (locus or protein name [GenBank protein]).
Taxonomy ID: 419257
Lineage: cellular organisms; Bacteria; Pseudomonadati; Pseudomonadota; Gammaproteobacteria; Enterobacterales; Yersiniaceae; Yersinia
Glycoside Hydrolases (GH) in 42 proteins; GlycosylTransferases (GT) in 39 proteins; Polysaccharide Lyases (PL) in 9 proteins; Carbohydrate Esterases (CE) in 5 proteins; Carbohydrate-Binding Modules (CBM) in 9 proteins

GH1 (5): OP862_14170 [UZM77709.1]; OP862_12725 [UZM77445.1]; OP862_06970 [UZM80380.1]; OP862_11525 [UZM77225.1]; OP862_06840 (AscB) [UZM80354.1]
GH2 (1): OP862_08840 [UZM80716.1]
GH3 (2): OP862_17650 [UZM78323.1]; OP862_12915 (NagZ) [UZM77482.1]
GH4 (1): OP862_01210 [UZM81388.1]
GH8 (1): OP862_19980 [UZM78750.1]
GH13 (3): OP862_02435 (TreC) [UZM79565.1]; OP862_09345 (AmyA) [UZM80800.1]; OP862_00075 [UZM79134.1]
GH20 (1): OP862_15120 [UZM77876.1]
GH23 (4): OP862_04235 (MltC) [UZM79896.1]; OP862_10365 [UZM80980.1]; OP862_18620 (SltY) [UZM78501.1]; OP862_05780 (MltF) [UZM80168.1]
GH23+CBM50+CBM50 (1): OP862_05190 (MltD) [UZM80070.1]
GH24 (4): OP862_16125 [UZM78055.1]; OP862_14605 [UZM77787.1]; OP862_15645 [UZM77966.1]; OP862_09965 [UZM80907.1]
GH28 (1): OP862_21030 [UZM78929.1]
GH31 (1): OP862_04670 [UZM79978.1]
GH32 (1): OP862_15430 [UZM77926.1]
GH36 (1): OP862_03425 [UZM79745.1]
GH73 (2): OP862_09020 (FlgJ) [UZM80749.1]; OP862_03910 (FlgJ) [UZM79835.1]
GH77 (1): OP862_00975 (MalQ) [UZM79301.1]
GH102 (1): OP862_04880 (MltA) [UZM80014.1]
GH103 (1): OP862_06905 (MltB) [UZM80367.1]
GH171 (1): OP862_17640 [UZM78321.1]
GH186 (1): OP862_13150 [UZM81264.1]
GHnc (2): OP862_05420 [UZM80113.1]; OP862_12970 (MltG) [UZM77492.1]
GT2 (8): OP862_06595 [UZM80317.1]; OP862_19960 (BcsA) [UZM78746.1]; OP862_19940 [UZM78742.1]; OP862_16310 [UZM78091.1]; OP862_12640 (PgaC) [UZM77429.1]; OP862_21500 [UZM79010.1]; OP862_13145 (MdoH) [UZM77526.1]; OP862_11950 (ArnC) [UZM77304.1]
GT4 (5): OP862_18860 [UZM78544.1]; OP862_16295 [UZM78088.1]; OP862_08085 [UZM80581.1]; OP862_08070 [UZM80578.1]; OP862_08090 [UZM80582.1]
GT5 (1): OP862_00930 (GlgA) [UZM79292.1]
GT9 (4): OP862_01350 [UZM79368.1]; OP862_18910 (RfaQ) [UZM78554.1]; OP862_21485 (RfaF) [UZM79008.1]; OP862_21490 (RfaC) [UZM79009.1]
GT19 (1): OP862_05050 (LpxB) [UZM80048.1]
GT26 (1): OP862_20950 (RffM) [UZM78913.1]
GT28 (1): OP862_18200 (MurG) [UZM78422.1]
GT30 (1): OP862_21495 (WaaA) [UZM81373.1]
GT35 (2): OP862_00970 (MalP) [UZM79300.1]; OP862_00935 (GlgP) [UZM79293.1]
GT41 (1): OP862_16935 [UZM78207.1]
GT51 (4): OP862_05950 (PbpC) [UZM80199.1]; OP862_17935 (MrcB) [UZM78376.1]; OP862_01100 (MrcA) [UZM79323.1]; OP862_02645 (MtgA) [UZM79606.1]
GT56 (1): OP862_20960 [UZM78915.1]
GT83 (1): OP862_11935 (ArnT) [UZM77301.1]
GT84+GH189+GH94 (1): OP862_16825 [UZM78187.1]
GT107+GT107 (1): OP862_06585 [UZM80315.1]
GT119 (2): OP862_18205 (FtsW) [UZM78423.1]; OP862_15295 (MrdB) [UZM77903.1]
GT120 (1): OP862_20955 (WzyE) [UZM78914.1]
GT121 (2): OP862_18905 [UZM78553.1]; OP862_09455 [UZM81223.1]
GTnc (1): OP862_18845 [UZM78541.1]
PL1 (1): OP862_12580 [UZM77417.1]
PL2 (2): OP862_21545 [UZM79019.1]; OP862_10315 [UZM81235.1]
PL10 (1): OP862_00540 (PelA) [UZM79218.1]
PL17 (1): OP862_19305 [UZM78624.1]
PL22 (2): OP862_10265 (OgL) [UZM80962.1]; OP862_04145 [UZM79881.1]
PL38 (2): OP862_19275 [UZM78618.1]; OP862_19300 [UZM78623.1]
CE4+GH153 (1): OP862_12645 (PgaB) [UZM77430.1]
CE9 (3): OP862_03440 (NagA) [UZM79748.1]; OP862_15150 (NagA) [UZM77882.1]; OP862_13245 (NagA) [UZM77543.1]
CE11 (1): OP862_18170 (LpxC) [UZM78417.1]
CBM5+CBM5 (1): OP862_12075 [UZM77329.1]
CBM34+GH13 (1): OP862_16740 (MalZ) [UZM78171.1]
CBM48+GH13 (2): OP862_00920 (GlgX) [UZM79290.1]; OP862_00915 (GlgB) [UZM79289.1]
CBM50 (3): OP862_12105 (MepM) [UZM77334.1]; OP862_12495 (ActS) [UZM81254.1]; OP862_17730 (NlpD) [UZM81333.1]
CBM50+CBM50 (1): OP862_19700 (AmiB) [UZM78701.1]